Glutathione metabolism in unclassified Odoribacteraceae (metagenomic species pangenome msp_0827)
Subsystem of Gut microbiome atlas model msp_0827, a genome-scale metabolic model of unclassified Odoribacteraceae (metagenomic species pangenome msp_0827). It holds 5 reactions.
The model file names no subsystems; reactions are grouped by the subsystem or pathway that their identifiers have in BiGG, VMH, KEGG or MetaCyc, so a group may be only a fragment of its pathway.

reaction | equation | compartment | EC | gene rule | PMID
Glutathione:hydrogen-peroxide oxidoreductase | H2O2 + 2 GSH → 2 H2O + Oxidized glutathione | cytosol | 1.11.1.9 | - | -
glutathione hydralase (periplasmic) | H2O + GSH ⇌ L-Glutamate + Cys-Gly | cytosol | 2.3.2.2, 3.4.11.4 | - | -
membrane alanyl aminopeptidase | H2O + Cys-Gly ⇌ Glycine + L-Cysteine | cytosol | 3.4.11.2, 3.4.11.1, 3.4.11.23, 3.4.13.3 | - | -
2'-deoxyribonucleoside-diphosphate:tryparedoxin-disulfide | H2O + 2'-Deoxyribonucleoside diphosphate + Tryparedoxin disulfide → 2 H+ + Ribonucleoside diphosphate + Tryparedoxin | cytosol | 1.17.4.1 | - | -
2'-deoxyribonucleoside-diphosphate:trypanothione-disulfide | TSH + Ribonucleoside diphosphate → H2O + TSST + 2'-Deoxyribonucleoside diphosphate | cytosol | 1.17.4.1 | - | -